One subsystem of AGORA2 Lachnospiraceae nov ERR171267, a genome-scale metabolic model of Lachnospiraceae nov ERR171267, version 2.01: 10 reactions and 17 genes.
Reactions are grouped by the subsystem they have in other AGORA2 strains.

1. L-arabinitol:NADP oxidoreductase, EC 1.1.1.21
   L-arabinitol + Nicotinamide adenine dinucleotide phosphate ⇌ L-arabinose + proton + Nicotinamide adenine dinucleotide phosphate - reduced  (cytoplasm)
   Genes: ERR171267.contigs.RAST.CDS.4791

2. L-arabinose isomerase, EC 5.3.1.4
   L-arabinose ⇌ L-Ribulose  (cytoplasm)
   Genes: ERR171267.contigs.RAST.CDS.7314 or ERR171267.contigs.RAST.CDS.2850

3. glucuronate isomerase (D-glucuronate), EC 5.3.1.12
   D-glucuronate ⇌ D-Fructuronate  (cytoplasm)
   Genes: ERR171267.contigs.RAST.CDS.2983 or ERR171267.contigs.RAST.CDS.4303

4. Mannonate oxidoreductase, EC 1.1.1.57
   D-Mannonate + Nicotinamide adenine dinucleotide ⇌ D-Fructuronate + proton + Nicotinamide adenine dinucleotide - reduced  (cytoplasm)
   Genes: ERR171267.contigs.RAST.CDS.5827 or ERR171267.contigs.RAST.CDS.4304 or ERR171267.contigs.RAST.CDS.5226

5. glucuronate isomerase (D-galacturonate), EC 5.3.1.12
   D-Galacturonate ⇌ D-Tagaturonate  (cytoplasm)
   Genes: ERR171267.contigs.RAST.CDS.2983 or ERR171267.contigs.RAST.CDS.4303

6. tagaturonate reductase, EC 1.1.1.58
   D-Altronate + Nicotinamide adenine dinucleotide ⇌ proton + Nicotinamide adenine dinucleotide - reduced + D-Tagaturonate  (cytoplasm)
   Genes: ERR171267.contigs.RAST.CDS.4565

7. D-mannonate hydrolyase, EC 4.2.1.8
   D-Mannonate → 2-Dehydro-3-deoxy-D-gluconate + Water  (cytoplasm)
   Genes: ERR171267.contigs.RAST.CDS.5227 or ERR171267.contigs.RAST.CDS.4305 or ERR171267.contigs.RAST.CDS.5825

8. 2-dehydro-3-deoxygluconokinase, EC 2.7.1.178, 2.7.1.45
   2-Dehydro-3-deoxy-D-gluconate + ATP → 2-Dehydro-3-deoxy-D-gluconate 6-phosphate + ADP + proton  (cytoplasm)
   Genes: ERR171267.contigs.RAST.CDS.2972 or ERR171267.contigs.RAST.CDS.2642 or ERR171267.contigs.RAST.CDS.2971

9. L-ribulose-phosphate 4-epimerase, EC 5.1.3.4
   L-Ribulose 5-phosphate ⇌ D-xylulose 5-phosphate(2-)  (cytoplasm)
   Genes: ERR171267.contigs.RAST.CDS.7316

10. Rhamnulokinase, EC 2.7.1.5
   ATP + L-xylulose ⇌ ADP + proton + L-Xylulose 1-phosphate  (cytoplasm)
   Genes: ERR171267.contigs.RAST.CDS.3487

Genes: ERR171267.contigs.RAST.CDS.4791, ERR171267.contigs.RAST.CDS.7314, ERR171267.contigs.RAST.CDS.2850, ERR171267.contigs.RAST.CDS.2972, ERR171267.contigs.RAST.CDS.2642, ERR171267.contigs.RAST.CDS.2971, ERR171267.contigs.RAST.CDS.2983, ERR171267.contigs.RAST.CDS.4303, ERR171267.contigs.RAST.CDS.5827, ERR171267.contigs.RAST.CDS.4304, ERR171267.contigs.RAST.CDS.5226, ERR171267.contigs.RAST.CDS.5227, ERR171267.contigs.RAST.CDS.4305, ERR171267.contigs.RAST.CDS.5825, ERR171267.contigs.RAST.CDS.7316, ERR171267.contigs.RAST.CDS.3487, ERR171267.contigs.RAST.CDS.4565

Subsystem: Pentose and glucuronate interconversions